Organism: Algicella marina. Proteins placed by automatic annotation (unreviewed entries).

Member: glucose-1-phosphate adenylyltransferase (EC 2.7.7.27). Genes: glgC (GO499_02725, A0A6P1SWN7)
  alpha-D-glucose 1-phosphate + ATP + H(+) = ADP-alpha-D-glucose + diphosphate [RHEA:12120]
Member: starch synthase (EC 2.4.1.21). Genes: glgA (GO499_02730, A0A6P1SUQ6)
  [(1->4)-alpha-D-glucosyl](n) + ADP-alpha-D-glucose = [(1->4)-alpha-D-glucosyl](n+1) + ADP + H(+) [RHEA:18189]
Other members. Genes: glgB (GO499_02720, A0A6P1SY89)

Pathway: glycogen biosynthesis (glycan biosynthesis) in Algicella marina.
